Glycine biosynthesis in Nitrosomonas stercoris

Class: Amino-acid biosynthesis. Proteins placed by automatic annotation (unreviewed entries).

Sub-pathway: glycine from L-serine
Step 1 of 1: glycine hydroxymethyltransferase (EC 2.1.2.1). Genes: glyA (Nstercoris_01516, A0A4Y1YML0)
  (6R)-5,10-methylene-5,6,7,8-tetrahydrofolate + glycine + H2O = (6S)-5,6,7,8-tetrahydrofolate + L-serine [RHEA:15481]
